Organism: Zea mays Tzi8
Source: MaizeGDB_E2P2_Tzi8 E2P2 pathway table (computationally predicted pathway/genome database)

Reactions in order:
1. L-cysteinylglycine + H2O => L-cysteine + glycine (EC 3.4.13.18)
   no enzyme is linked to this step in the database
   follows step 5
2. 5-oxo-L-proline + 2 H2O + ATP => H+ + L-glutamate + phosphate + ADP (EC 3.5.2.9)
   enzyme: 5-oxoprolinase (ATP-hydrolyzing), encoded by Zm00042ab021500
   follows step 6
3. L-glutamate + L-cysteine + ATP => γ-L-glutamyl-L-cysteine + ADP + phosphate + H+ (EC 6.3.2.2)
   enzyme: glutamate--cysteine ligase, encoded by Zm00042ab245860, Zm00042ab276960, Zm00042ab371790
4. glycine + γ-L-glutamyl-L-cysteine + ATP => glutathione + ADP + phosphate + H+ (EC 6.3.2.3)
   enzyme: glutathione synthase, encoded by Zm00042ab118390, Zm00042ab142140
5. glutathione + a proteinogenic amino acid => an α-(γ-L-glutamyl)-L-amino acid + L-cysteinylglycine (EC 2.3.2.2)
   enzyme: gamma-glutamyltransferase, encoded by Zm00042ab081970, Zm00042ab121260, Zm00042ab311900, Zm00042ab351330
6. an α-(γ-L-glutamyl)-L-amino acid => an L-amino acid + 5-oxo-L-proline (EC 4.3.2.9)
   enzyme: gamma-glutamylcyclotransferase, encoded by Zm00042ab003210, Zm00042ab039610, Zm00042ab054870, Zm00042ab061620, Zm00042ab227260, Zm00042ab251550, Zm00042ab367880, Zm00042ab444180

Genes (18): Zm00042ab021500, Zm00042ab245860, Zm00042ab276960, Zm00042ab371790, Zm00042ab118390, Zm00042ab142140, Zm00042ab081970, Zm00042ab121260, Zm00042ab311900, Zm00042ab351330, Zm00042ab003210, Zm00042ab039610, Zm00042ab054870, Zm00042ab061620, Zm00042ab227260, Zm00042ab251550, Zm00042ab367880, Zm00042ab444180

Pathway name: γ-glutamyl cycle

Identifier: PWY-4041
Synonyms: glutathione metabolism
Pathway class: Reductant Biosynthesis
Sub-pathways: glutathione biosynthesis
Evidence in the reference record: computational

Summary (from the reference record of this pathway):
General background: The γ-glutamyl cycle has long been regarded as a glutathione-dependent amino acid transport system across membranes into cells such as L-cysteine, L-methionine, and L-glutamine [PMID 5274454]. Others have considered the cycle as a producer of extracellular signals, i.e. gamma-glutamyl amino acids, that are converted, for example to 5-oxoproline, which activates uptake and/or metabolism of amino acids [PMID 2575355]. In either case it has been demonstrated that the γ-glutamyl cycle links the intracellular glutathione biosynthesis and the consumption of glutathione, which represents the major thiol and reductant in eukaryotic organisms. About the pathway: The first step in the cycle comprises the formation of γ-glutamyl amino acids by cleaving the γ-peptide bond between glutamate and cysteine. The enzyme(s), i.e. γ-glutamyltransferase (GGT - syn. γ-glutamyl transpeptidase, EC 2.3.2.2) has been identified and partially characterized in Arabidopsis thaliana. It has been shown that the two identified genes encoding GGT are differentially expressed indicating variant functions in special tissues [PMID 17316175]. The following steps catalyzed by γ-glutamylcyclotransferase and 5-oxoprolinase producing 5-oxoproline and L-glutamate, respectively. Those enzymes have not yet been characterized in Arabidopsis, but have been shown to be present in plants [PMID 9601076] [PMID 7445678] [PMID 16660609] [PMID 11302195]. The final steps to close the cycle are carried out by glutamate-cysteine ligase and glutathione-synthase. The formation of the amide linkage between cycsteine and glutamate is catalyzed by the glutamate-cysteine ligase; the reaction has been regarded as rate-limiting step in the formation of glutathione and was characterized in Arabidopsis thaliana [PMID 1112810] [PMID 7937837]. Glutathione synthetase is a physiological dimer and catalyzes the ATP-dependent conversion of L-γ-glutamylcysteine to glutathione. The enzyme has been found and characterized in Arabidopsis confirming its molecular function by recombinant expressed protein and functional complementation of glutathione synthase deficient heterologous organisms [PMID 8612643] [PMID 8914526] [PMID 15302873].
